Organism: Aeribacillus pallidus KCTC3564, genome GCF_002243625.1 (Bacilli); 33 of 33 orthologous groups of one pathway present.

- RplA, Ribosomal protein L1 (COG0081): AP3564_RS05795 (WP_063387146.1, 232 aa)
- RplB, Ribosomal protein L2 (COG0090): AP3564_RS05870 (WP_063387161.1, 276 aa)
- RplC, Ribosomal protein L3 (COG0087): AP3564_RS05855 (WP_094244880.1, 209 aa)
- RplD, Ribosomal protein L4 (COG0088): AP3564_RS05860 (WP_063387159.1, 207 aa)
- RplE, Ribosomal protein L5 (COG0094): AP3564_RS05915 (WP_063387170.1, 181 aa)
- RplF, Ribosomal protein L6P/L9E (COG0097): AP3564_RS05930 (WP_063387173.1, 178 aa)
- RplI, Ribosomal protein L9 (COG0359): AP3564_RS04875 (WP_063387764.1, 148 aa)
- RplJ, Ribosomal protein L10 (COG0244): AP3564_RS05800 (WP_063387147.1, 166 aa)
- RplK, Ribosomal protein L11 (COG0080): AP3564_RS05790 (WP_063387145.1, 141 aa)
- RplL, Ribosomal protein L7/L12 (COG0222): AP3564_RS05805 (WP_063387148.1, 121 aa)
- RplM, Ribosomal protein L13 (COG0102): AP3564_RS06025 (WP_063387190.1, 145 aa)
- RplN, Ribosomal protein L14 (COG0093): AP3564_RS05905 (WP_063387168.1, 122 aa)
- RplO, Ribosomal protein L15 (COG0200): AP3564_RS05950 (WP_063387177.1, 146 aa)
- RplP, Ribosomal protein L16/L10AE (COG0197): AP3564_RS05890 (WP_063387165.1, 144 aa)
- RplQ, Ribosomal protein L17 (COG0203): AP3564_RS06000 (WP_063387185.1, 131 aa)
- RplR, Ribosomal protein L18 (COG0256): AP3564_RS05935 (WP_063387174.1, 120 aa)
- RplS, Ribosomal protein L19 (COG0335): AP3564_RS16740 (WP_063388424.1, 113 aa)
- RplT, Ribosomal protein L20 (COG0292): AP3564_RS19725 (WP_063387420.1, 119 aa)
- RplU, Ribosomal protein L21 (COG0261): AP3564_RS19335 (WP_063387953.1, 102 aa)
- RplV, Ribosomal protein L22 (COG0091): AP3564_RS05880 (WP_063387163.1, 113 aa)
- RplW, Ribosomal protein L23 (COG0089): AP3564_RS05865 (WP_063387160.1, 95 aa)
- RplX, Ribosomal protein L24 (COG0198): AP3564_RS05910 (WP_063387169.1, 103 aa)
- RplY, Ribosomal protein L25 (general stress protein Ctc) (COG1825): AP3564_RS05280 (WP_094244835.1, 204 aa)
- RpmA, Ribosomal protein L27 (COG0211): AP3564_RS19325 (WP_063387955.1, 96 aa)
- RpmB, Ribosomal protein L28 (COG0227): AP3564_RS16840 (WP_063388444.1, 62 aa)
- RpmC, Ribosomal protein L29 (COG0255): AP3564_RS05895 (WP_063387166.1, 66 aa)
- RpmD, Ribosomal protein L30/L7E (COG1841): AP3564_RS05945 (WP_063387176.1, 60 aa)
- RpmE, Ribosomal protein L31 (COG0254): AP3564_RS04125 (WP_063389035.1, 66 aa)
- RpmF, Ribosomal protein L32 (COG0333): AP3564_RS17195 (WP_094246098.1, 57 aa)
- RpmG, Ribosomal protein L33 (COG0267): AP3564_RS05775 (WP_082829425.1, 47 aa), AP3564_RS18605 (WP_063388082.1, 49 aa)
- RpmH, Ribosomal protein L34 (COG0230): AP3564_RS04970 (WP_063387747.1, 44 aa)
- RpmI, Ribosomal protein L35 (COG0291): AP3564_RS19730 (WP_063387419.1, 66 aa)
- RpmJ, Ribosomal protein L36 (COG0257): AP3564_RS05980 (WP_003156543.1, 37 aa)

Pathway or system: Ribosome 50S subunit.
